Organism: Miscanthus sinensis
Source: MapMan bin assignment (PLAZA 5.0)

Genes assigned to this bin (2):
- Misin16G228100
- Misin17G241100

MapMan bin: DNA damage response > homologous recombination repair (HR) > Smc5-Smc6 complex > NSE2-SMC5-SMC6 subcomplex > SUMO-ligase component HYP2/NSE2
Identifier: 14.3.6.1.3
Parent bin: DNA damage response > homologous recombination repair (HR) > Smc5-Smc6 complex > NSE2-SMC5-SMC6 subcomplex
